Organism: Saccharomonospora glauca K62. Proteins placed by automatic annotation (unreviewed entries).

Member: gamma-glutamyltransferase (EC 2.3.2.2); glutathione gamma-glutamate hydrolase (EC 3.4.19.13). Genes: SacglDRAFT_01640 (I1D0T1)
  an N-terminal (5-L-glutamyl)-[peptide] + an alpha-amino acid = 5-L-glutamyl amino acid + an N-terminal L-alpha-aminoacyl-[peptide] [RHEA:23904]
  glutathione + H2O = L-cysteinylglycine + L-glutamate [RHEA:28807]
  an S-substituted glutathione + H2O = an S-substituted L-cysteinylglycine + L-glutamate [RHEA:59468]

Pathway: glutathione metabolism (sulfur metabolism) in Saccharomonospora glauca K62.
